Lipopolysaccharide biosynthesis in unclassified Agathobaculum (metagenomic species pangenome msp_0650)
Subsystem of Gut microbiome atlas model msp_0650, a genome-scale metabolic model of unclassified Agathobaculum (metagenomic species pangenome msp_0650). It holds 5 reactions.
The model file names no subsystems; reactions are grouped by the subsystem or pathway that their identifiers have in BiGG, VMH, KEGG or MetaCyc, so a group may be only a fragment of its pathway.

- H2O + UDP-2,3-bis(3-hydroxytetradecanoyl)glucosamine => UMP + Lipid X in the cytosol. UDP-2,3-bis(3-hydroxytetradecanoyl)glucosamine diphosphatase (EC 3.6.1.-), no gene assigned.
- ATP + Lipid A disaccharide => ADP + Lipid IV(A) in the cytosol. ATP:2,3,2',3'-tetrakis(3-hydroxytetradecanoyl)-D-glucosaminyl-beta- (EC 2.7.1.130), no gene assigned.
- CMP-KDO + Lipid IV(A) <=> CMP + KDO-lipid IV(A) in the cytosol. 3-deoxy-D-manno-octulosonic acid transferase (EC 2.-.-.-), no gene assigned.
- CMP-KDO + KDO-lipid IV(A) <=> CMP + kdo2-lipid iva in the cytosol. 3-deoxy-D-manno-octulosonic acid transferase (EC 2.-.-.-), no gene assigned.
- UDP-N-acetylglucosamine + HMA => UDP-3-O-(beta-hydroxymyristoyl)-N-acetylglucosamine + ACP in the cytosol. (R)-3-Hydroxytetradecanoly-[acyl-carrier-protein]:UDP-N-acetyl- (EC 2.3.1.129), no gene assigned.